Mrm3
Organism: Mus musculus (translated from human by orthology)
Evidence: text mining, prediction, high-throughput screens or automatic expansion of pathway diagrams; not curated as such by hand
Identifier: Q5ND52
Protein name: rRNA methyltransferase 3, mitochondrial

Text-mined or predicted regulation:
Transcription factors without a cited paper, each regulates transcription of Mrm3: Foxp1, Sox2 [PAZAR, DoRothEA confidence D]; Yy1 [ENCODE-proximal]